Organism: Brevibacillus laterosporus LMG 15441. Proteins placed by automatic annotation (unreviewed entries).

Member: molybdopterin molybdotransferase (EC 2.10.1.1). Genes: BRLA_c004410 (A0A075QWN5), BRLA_c045140 (A0A075RC46)
  adenylyl-molybdopterin + molybdate = Mo-molybdopterin + AMP + H(+) [RHEA:35047]
Member: GTP 3',8-cyclase (EC 4.1.99.22). Genes: moaA (BRLA_c045130, A0A075R886)
  GTP + AH2 + S-adenosyl-L-methionine = (8S)-3',8-cyclo-7,8-dihydroguanosine 5'-triphosphate + 5'-deoxyadenosine + L-methionine + A + H(+) [RHEA:49576]
Member: cyclic pyranopterin monophosphate synthase (EC 4.6.1.17). Genes: moaC (BRLA_c039350, A0A075RAD0)
  (8S)-3',8-cyclo-7,8-dihydroguanosine 5'-triphosphate = cyclic pyranopterin phosphate + diphosphate [RHEA:49580]
Other members. Genes: BRLA_c004400 (A0A075R060), moaB (BRLA_c011010, A0A075R1Z4)

Pathway: molybdopterin biosynthesis (cofactor biosynthesis) in Brevibacillus laterosporus LMG 15441.
